External stimuli response > toxic compounds > heavy metal > metallothionein
Allium sativum, MapMan bin assignment (PLAZA 5.0)

Identifier: 26.7.1.1
Parent bin: External stimuli response > toxic compounds > heavy metal

Genes assigned to this bin (6):
- Asa2G05822
- Asa7G00796
- Asa7G00797
- Asa7G04701
- Asa7G06541
- Asa8G03613
